Organism: Acetobacter vaccinii. Proteins placed by automatic annotation (unreviewed entries).

Sub-pathway: CDP-diacylglycerol from sn-glycerol 3-phosphate
Step 3 of 3: phosphatidate cytidylyltransferase (EC 2.7.7.41). Genes: FLP30_01845 (A0A5C1YK62)
  a 1,2-diacyl-sn-glycero-3-phosphate + CTP + H(+) = a CDP-1,2-diacyl-sn-glycerol + diphosphate [RHEA:16229]

Pathway: CDP-diacylglycerol biosynthesis (phospholipid metabolism) in Acetobacter vaccinii.
